A KEGG organism pathway
Organism: Halomonas aestuarii (Prokaryotes > Bacteria > other Gammaproteobacteria > Halomonas)
Projected from a reference pathway through KEGG orthologs, so not all of it need apply to this organism.

Interactions and regulation (reference wiring, genes placed by orthology)
* Key: -> activation, -| inhibition, => induced expression, =| repressed expression, --- binding, -+- dissociation, ..> indirect effect, -/- lost interaction, ... state change.
* beta-Lactam antibiotics -| BOX17_10160 [mrcA]; BOX17_13855 [mrdA]; BOX17_01750 [ftsI]; the complex of BOX17_12470 [acrB]/BOX17_13175 [acrB]/BOX17_15480 [acrB] + BOX17_13180 [acrA]/BOX17_15485 [acrA] + BOX17_12460 [tolC]
* beta-Lactam antibiotics -> BOX17_01165 [ampG] (indirect effect)
* BOX17_01165 [ampG] -> BOX17_00205 [nagZ] (indirect effect)
* BOX17_12480 [nalD] =| BOX17_13180 [acrA]/BOX17_15485 [acrA]; BOX17_12470 [acrB]/BOX17_13175 [acrB]/BOX17_15480 [acrB]

Genes
* BOX17_01165: AmpG family muropeptide MFS transporter [K08218]
* BOX17_00205: beta-N-acetylhexosaminidase [K01207; EC 3.2.1.52]
* BOX17_12480: TetR family transcriptional regulator [K18135]
* BOX17_13180: efflux transporter periplasmic adaptor subunit [K03585]
* BOX17_15485: efflux transporter periplasmic adaptor subunit [K03585]
* BOX17_12470: RND transporter [K18138]
* BOX17_13175: multidrug transporter AcrB [K18138]
* BOX17_15480: multidrug efflux protein [K18138]
* BOX17_12460: type I secretion protein TolC [K12340]
* BOX17_10160: penicillin-binding protein [K05366; EC 2.4.99.28, 3.4.16.4]
* BOX17_13855: penicillin-binding protein 2 [K05515; EC 3.4.16.4]
* BOX17_01750: cell division protein [K03587; EC 3.4.16.4]

Name of this pathway: beta-Lactam resistance - Halomonas aestuarii
KEGG pathway hsi01501
Class: Human Diseases > Drug resistance: antimicrobial
